Galactose metabolism in Xenorhabdus thuongxuanensis

Class: Carbohydrate metabolism. Proteins placed by automatic annotation (unreviewed entries).

Member: galactokinase (EC 2.7.1.6). Genes: galK (Xentx_01029, A0A1Q5U674)
  alpha-D-galactose + ATP = alpha-D-galactose 1-phosphate + ADP + H(+) [RHEA:13553]
Member: UDP-glucose--hexose-1-phosphate uridylyltransferase (EC 2.7.7.12). Genes: Xentx_01028 (A0A1Q5U678)
  alpha-D-galactose 1-phosphate + UDP-alpha-D-glucose = alpha-D-glucose 1-phosphate + UDP-alpha-D-galactose [RHEA:13989]
Member: UDP-glucose 4-epimerase (EC 5.1.3.2). Genes: Xentx_01027 (A0A1Q5U673)
  UDP-alpha-D-glucose = UDP-alpha-D-galactose [RHEA:22168]
